Pantothenate and CoA biosynthesis - Flavobacterium endoglycinae
KEGG pathway fen00770
Organism: Flavobacterium endoglycinae (Prokaryotes > Bacteria > Bacteroidota > Flavobacterium)
Projected from a reference pathway through KEGG orthologs, so not all of it need apply to this organism.
Class: Metabolism > Metabolism of cofactors and vitamins

[Coenzyme A biosynthesis, pantothenate => CoA (module M00120, complete in this genome)]
1) Pantothenate => D-4'-Phosphopantothenate. ATP + Pantothenate <=> ADP + D-4'-Phosphopantothenate (R03018, EC 2.7.1.33). Catalysed by type III pantothenate kinase: J0383_08855.
2) D-4'-Phosphopantothenate => (R)-4'-Phosphopantothenoyl-L-cysteine. CTP + D-4'-Phosphopantothenate + L-Cysteine <=> CMP + Diphosphate + (R)-4'-Phosphopantothenoyl-L-cysteine (R04231, EC 6.3.2.5). Catalysed by phosphopantothenoylcysteine decarboxylase / phosphopantothenate---cysteine ligase: coaBC (J0383_01535).
3) (R)-4'-Phosphopantothenoyl-L-cysteine => Pantetheine 4'-phosphate. (R)-4'-Phosphopantothenoyl-L-cysteine <=> Pantetheine 4'-phosphate + CO2 (R03269, EC 4.1.1.36). Catalysed by phosphopantothenoylcysteine decarboxylase / phosphopantothenate---cysteine ligase: coaBC.
4) Pantetheine 4'-phosphate <=> Dephospho-CoA. ATP + Pantetheine 4'-phosphate <=> Diphosphate + Dephospho-CoA (R03035, EC 2.7.7.3). Catalysed by pantetheine-phosphate adenylyltransferase: coaD (J0383_02325).
5) Dephospho-CoA => CoA. ATP + Dephospho-CoA <=> ADP + CoA (R00130, EC 2.7.1.24). Catalysed by dephospho-CoA kinase: J0383_01505.

[Pantothenate biosynthesis, valine/L-aspartate => pantothenate (module M00119, partly present)]
1) L-Valine <=> 3-Methyl-2-oxobutanoic acid. L-Valine + 2-Oxoglutarate <=> 3-Methyl-2-oxobutanoic acid + L-Glutamate (R01214, EC 2.6.1.42). Catalysed by branched-chain amino acid aminotransferase: J0383_15280, J0383_17310.
2) 3-Methyl-2-oxobutanoic acid => 2-Dehydropantoate. 5,10-Methylenetetrahydrofolate + 3-Methyl-2-oxobutanoic acid + H2O <=> Tetrahydrofolate + 2-Dehydropantoate (R01226, EC 2.1.2.11). Catalysed by 3-methyl-2-oxobutanoate hydroxymethyltransferase: panB (J0383_17740).
3) 2-Dehydropantoate <=> (R)-Pantoate. Reaction R02472. No gene is listed for this step.
4) New starting compound: L-Aspartate => beta-Alanine. L-Aspartate <=> beta-Alanine + CO2 (R00489, EC 4.1.1.11). Catalysed by aspartate 1-decarboxylase: J0383_12045.
5) (R)-Pantoate + beta-Alanine => Pantothenate. ATP + (R)-Pantoate + beta-Alanine <=> AMP + Diphosphate + Pantothenate (R02473, EC 6.3.2.1). Catalysed by pantoate--beta-alanine ligase: J0383_12050.

[Further reactions]
* 3-Aminopropanal => beta-Alanine. 3-Aminopropanal + NAD+ + H2O <=> beta-Alanine + NADH + H+ (R00904, EC 1.2.1.3). Catalysed by aldehyde dehydrogenase (NAD+): J0383_07465, J0383_17730.
* CoA + Apo-[acyl-carrier protein] => Acyl-carrier protein + Adenosine 3',5'-bisphosphate. CoA + Apo-[acyl-carrier protein] <=> Adenosine 3',5'-bisphosphate + Acyl-carrier protein (R01625, EC 2.7.8.-). Catalysed by 4'-phosphopantetheinyl transferase: J0383_19250.
* Acyl-carrier protein => Pantetheine 4'-phosphate + Apo-[acyl-carrier protein]. Acyl-carrier protein + H2O <=> Pantetheine 4'-phosphate + Apo-[acyl-carrier protein] (R01623, EC 3.1.4.14). Catalysed by acyl carrier protein phosphodiesterase: J0383_18920.
* Pyruvate => (S)-2-Acetolactate. (S)-2-Acetolactate + CO2 <=> 2 Pyruvate (R00226, EC 2.2.1.6). Catalysed by acetolactate synthase I/II/III large subunit: ilvB (J0383_23050); acetolactate synthase I/III small subunit: ilvN (J0383_23045).
* (S)-2-Acetolactate => (R)-2,3-Dihydroxy-3-methylbutanoate. (R)-2,3-Dihydroxy-3-methylbutanoate + NADP+ <=> (S)-2-Acetolactate + NADPH + H+ (R04439, EC 1.1.1.86). Catalysed by ketol-acid reductoisomerase: ilvC (J0383_23040).
* (R)-2,3-Dihydroxy-3-methylbutanoate => 3-Methyl-2-oxobutanoic acid. (R)-2,3-Dihydroxy-3-methylbutanoate <=> 3-Methyl-2-oxobutanoic acid + H2O (R04441, EC 4.2.1.9). Catalysed by dihydroxy-acid dehydratase: ilvD (J0383_23055).
* Pantetheine => Pantetheine 4'-phosphate. ATP + Pantetheine <=> ADP + Pantetheine 4'-phosphate (R02971, EC 2.7.1.33). Catalysed by type III pantothenate kinase: J0383_08855.
* N-((R)-Pantothenoyl)-L-cysteine => (R)-4'-Phosphopantothenoyl-L-cysteine. ATP + N-((R)-Pantothenoyl)-L-cysteine <=> ADP + (R)-4'-Phosphopantothenoyl-L-cysteine (R04391, EC 2.7.1.33). Catalysed by type III pantothenate kinase: J0383_08855.

[Modules complete in this genome]
* Valine/isoleucine biosynthesis, pyruvate => valine / 2-oxobutanoate => isoleucine (M00019)
* Coenzyme A biosynthesis, pantothenate => CoA (M00120)
